# Cytoskeleton organisation > microtubular network > Kinesin microtubule-based motor protein activities > motor protein (Kinesin-2)

Organism: Marchantia polymorpha
Source: MapMan bin assignment (PLAZA 5.0)

Genes assigned to this bin (1):
- Mapoly0016s0024

Identifier: 20.1.3.2
Parent bin: Cytoskeleton organisation > microtubular network > Kinesin microtubule-based motor protein activities
